Riboflavin metabolism - Pseudomonas cucumis
KEGG pathway pcuc00740
Organism: Pseudomonas cucumis (Prokaryotes > Bacteria > other Gammaproteobacteria > Pseudomonas)
Derived from the reference map by orthology, which does not show that the pathway is active here.
Only part of this genome's gene assignments is listed here.
Class: Metabolism > Metabolism of cofactors and vitamins

[Riboflavin biosynthesis, plants and bacteria, GTP => riboflavin/FMN/FAD (module M00125, complete in this genome)]
1) GTP => 2,5-Diamino-6-(5-phospho-D-ribosylamino)pyrimidin-4(3H)-one. GTP + 4 H2O <=> Formate + 2,5-Diamino-6-(5-phospho-D-ribosylamino)pyrimidin-4(3H)-one + 2 Orthophosphate (R00425, EC 3.5.4.25). Catalysed by GTP cyclohydrolase II: ribA (PSH97_24765); 3,4-dihydroxy 2-butanone 4-phosphate synthase / GTP cyclohydrolase II: ribBA (PSH97_24795).
2) 2,5-Diamino-6-(5-phospho-D-ribosylamino)pyrimidin-4(3H)-one => 5-Amino-6-(5'-phosphoribosylamino)uracil. 2,5-Diamino-6-(5-phospho-D-ribosylamino)pyrimidin-4(3H)-one + H2O <=> 5-Amino-6-(5'-phosphoribosylamino)uracil + Ammonia (R03459, EC 3.5.4.26). Catalysed by diaminohydroxyphosphoribosylaminopyrimidine deaminase / 5-amino-6-(5-phosphoribosylamino)uracil reductase: ribD (PSH97_24805).
3) 5-Amino-6-(5'-phosphoribosylamino)uracil => 5-Amino-6-(5'-phospho-D-ribitylamino)uracil. 5-Amino-6-(5'-phospho-D-ribitylamino)uracil + NADP+ <=> 5-Amino-6-(5'-phosphoribosylamino)uracil + NADPH + H+ (R03458, EC 1.1.1.193). Catalysed by diaminohydroxyphosphoribosylaminopyrimidine deaminase / 5-amino-6-(5-phosphoribosylamino)uracil reductase: ribD.
4) 5-Amino-6-(5'-phospho-D-ribitylamino)uracil => 5-Amino-6-(1-D-ribitylamino)uracil. 5-Amino-6-(5'-phospho-D-ribitylamino)uracil + H2O <=> 5-Amino-6-(1-D-ribitylamino)uracil + Orthophosphate (R07280, EC 3.1.3.104). Catalysed by FMN hydrolase / 5-amino-6-(5-phospho-D-ribitylamino)uracil phosphatase: PSH97_27205.
5) New starting compound: D-Ribulose 5-phosphate => L-3,4-Dihydroxybutan-2-one 4-phosphate. D-Ribulose 5-phosphate <=> L-3,4-Dihydroxybutan-2-one 4-phosphate + Formate (R07281, EC 4.1.99.12). Catalysed by 3,4-dihydroxy 2-butanone 4-phosphate synthase / GTP cyclohydrolase II: ribBA.
6) 5-Amino-6-(1-D-ribitylamino)uracil + L-3,4-Dihydroxybutan-2-one 4-phosphate => 6,7-Dimethyl-8-(D-ribityl)lumazine. 5-Amino-6-(1-D-ribitylamino)uracil + L-3,4-Dihydroxybutan-2-one 4-phosphate <=> 6,7-Dimethyl-8-(D-ribityl)lumazine + 2 H2O + Orthophosphate (R04457, EC 2.5.1.78). Catalysed by 6,7-dimethyl-8-ribityllumazine synthase: PSH97_07170, ribE (PSH97_24790).
7) 6,7-Dimethyl-8-(D-ribityl)lumazine => Riboflavin. 2 6,7-Dimethyl-8-(D-ribityl)lumazine <=> Riboflavin + 5-Amino-6-(1-D-ribitylamino)uracil (R00066, EC 2.5.1.9). Catalysed by riboflavin synthase: PSH97_24800.
8) Riboflavin => FMN. ATP + Riboflavin <=> ADP + FMN (R00549, EC 2.7.1.26). Catalysed by riboflavin kinase / FMN adenylyltransferase: ribF (PSH97_23995).
9) FMN => FAD. ATP + FMN <=> Diphosphate + FAD (R00161, EC 2.7.7.2). Catalysed by riboflavin kinase / FMN adenylyltransferase: ribF.

[Further reactions]
  FMN => Riboflavin. FMN + H2O <=> Riboflavin + Orthophosphate (R00548, EC 3.1.3.102). Catalysed by FMN hydrolase / 5-amino-6-(5-phospho-D-ribitylamino)uracil phosphatase: PSH97_27205.
  FMN => Reduced FMN. Reduced FMN + NAD+ <=> FMN + NADH + H+ (R05705, EC 1.5.1.36). Catalysed by 4-hydroxyphenylacetate 3-hydroxylase, reductase component: PSH97_16155.
  Reduced FMN => Dimethylbenzimidazole. Reduced FMN + Oxygen <=> Dimethylbenzimidazole + D-Erythrose 4-phosphate + H2O (R09083, EC 1.13.11.79). Catalysed by 5,6-dimethylbenzimidazole synthase: bluB (PSH97_08465).
  Dimethylallyl phosphate + Reduced FMN => Prenylated FMNH2. Dimethylallyl phosphate + Reduced FMN <=> Prenylated FMNH2 + Orthophosphate (R11225, EC 2.5.1.129). Catalysed by flavin prenyltransferase: ubiX (PSH97_24590).
  FMN => Reduced FMN. Reduced FMN + NADP+ <=> FMN + NADPH + H+ (R05706, EC 1.5.1.38). Catalysed by FMN reductase: ssuE (PSH97_26800).
  Riboflavin => Reduced riboflavin. Reduced riboflavin + NAD+ <=> Riboflavin + NADH + H+ (R09750, EC 1.5.1.36). Catalysed by 4-hydroxyphenylacetate 3-hydroxylase, reductase component: PSH97_16155.
  FAD => FADH2. FADH2 + NAD+ <=> FAD + NADH + H+ (R09748, EC 1.5.1.36). Catalysed by 4-hydroxyphenylacetate 3-hydroxylase, reductase component: PSH97_16155.
  Dimethylallyl diphosphate => Dimethylallyl phosphate. Dimethylallyl diphosphate + H2O <=> Dimethylallyl phosphate + Orthophosphate (R12896, EC 3.6.1.-). Catalysed by ADP-ribose diphosphatase: PSH97_02320.

[Modules complete in this genome]
  Riboflavin biosynthesis, plants and bacteria, GTP => riboflavin/FMN/FAD (M00125)
